A KEGG organism pathway
Organism: Ekhidna algicida (Prokaryotes > Bacteria > Bacteroidota > Ekhidna)
Derived from the reference map by orthology, which does not show that the pathway is active here.
Only part of this genome's gene assignments is listed here.

[Reaction sequence 1 (genes listed for only part of it)]
(1) L-Methionine => S-Adenosyl-L-methionine. Orthophosphate + Diphosphate + S-Adenosyl-L-methionine <=> ATP + L-Methionine + H2O (R00177, EC 2.5.1.6). Catalysed by S-adenosylmethionine synthetase: metK (ACL8WY_09685).
(2) S-Adenosyl-L-methionine => S-Adenosyl-L-homocysteine. Reaction R04858.
(3) S-Adenosyl-L-homocysteine => L-Homocysteine. S-Adenosyl-L-homocysteine + H2O <=> Adenosine + L-Homocysteine (R00192, EC 3.13.2.1). Catalysed by adenosylhomocysteinase: ahcY (ACL8WY_13490).
(4) L-Serine + L-Homocysteine => L-Cystathionine. Reaction R01290.

Name of this pathway: Cysteine and methionine metabolism - Ekhidna algicida
KEGG pathway ealg00270
Class: Metabolism > Amino acid metabolism
